Proline degradation in Pectobacterium parmentieri SCC3193

Genome GCF_000260925.1 (Gammaproteobacteria); 2 of 2 orthologous groups present.

- AdhE, Succinate-semialdehyde dehydrogenase (COG1012; EC 1.2.1.16): W5S_RS08440 (WP_014699477.1, 474 aa), W5S_RS10845 (WP_014699907.1, 892 aa), W5S_RS12235 (WP_014700179.1, 490 aa), W5S_RS14500 (WP_014700604.1, 503 aa), W5S_RS20640 (WP_014701704.1, 502 aa), W5S_RS22300 (WP_014702013.1, 479 aa), W5S_RS22415 (WP_014702036.1, 511 aa)
  (1) succinate semialdehyde + NADP(+) + H2O = succinate + NADPH + 2 H(+). (2) succinate semialdehyde + NAD(+) + H2O = succinate + NADH + 2 H(+)
- PutA, Proline dehydrogenase (COG0506; EC 1.5.5.2): W5S_RS21215 (WP_014701809.1, 1322 aa)
  L-proline + a quinone = (S)-1-pyrroline-5-carboxylate + a quinol + H(+)
